Organism: Triticum dicoccoides
Source: MapMan bin assignment (PLAZA 5.0)

MIP family (73):
- LOC119270218 (aquaporin TIP3-1)
- LOC119270803 (probable aquaporin TIP1-2)
- LOC119271426 (aquaporin NIP3-1-like)
- LOC119280428 (aquaporin NIP4-1-like)
- LOC119281155 (aquaporin TIP4-4-like)
- LOC119285544 (aquaporin SIP2-1-like)
- LOC119286136 (aquaporin SIP1-1-like)
- LOC119287655 (aquaporin TIP1-1-like)
- LOC119289338 (aquaporin PIP2-5-like)
- LOC119291762 (aquaporin TIP1-1)
- LOC119292063 (probable aquaporin TIP4-1)
- LOC119295672 (aquaporin SIP1-1-like)
- LOC119300540 (aquaporin PIP2-6)
- LOC119304984 (probable aquaporin TIP3-1)
- LOC119306876 (aquaporin PIP2-5-like)
- LOC119307927 (aquaporin PIP2-6-like)
- LOC119317365 (probable aquaporin TIP2-1)
- LOC119317863 (aquaporin NIP2-1)
- LOC119318617 (aquaporin PIP1-5-like)
- LOC119318619 (aquaporin PIP1-5-like)
- LOC119323380 (aquaporin NIP2-1-like)
- LOC119325066 (aquaporin PIP1-5-like)
- LOC119325285 (probable aquaporin TIP2-1)
- LOC119326296 (aquaporin PIP1-1)
- LOC119328472 (aquaporin NIP1-4-like)
- LOC119329024 (aquaporin NIP2-2)
- LOC119330097 (aquaporin NIP1-1-like)
- LOC119330947 (aquaporin NIP1-3-like)
- LOC119334546 (probable aquaporin TIP2-2)
- LOC119336308 (aquaporin NIP1-4-like)
- LOC119336811 (aquaporin NIP3-1)
- LOC119337154 (aquaporin NIP2-2-like)
- LOC119337190 (probable aquaporin TIP2-2)
- LOC119337981 (aquaporin NIP1-1)
- LOC119338056 (aquaporin PIP2-5-like)
- LOC119338854 (aquaporin NIP1-3)
- LOC119338975 (aquaporin PIP2-5-like)
- LOC119354073 (aquaporin PIP2-1)
- LOC119356092 (aquaporin PIP1-3/PIP1-4-like)
- LOC119356146 (probable aquaporin TIP5-1)
- LOC119359712 (probable aquaporin TIP3-2)
- LOC119364930 (probable aquaporin TIP3-2)
- LOC119364978 (aquaporin PIP2-5)
- TRIDC2AG007220
- TRIDC2AG054870
- TRIDC2AG059770
- TRIDC2BG008410
- TRIDC2BG029990
- TRIDC3AG017430
- TRIDC3AG021020
- TRIDC3BG022240
- TRIDC3BG031270
- TRIDC3BG054560
- TRIDC4AG044230
- TRIDC4BG060550
- TRIDC5AG029470
- TRIDC5AG049010
- TRIDC5AG050260
- TRIDC5AG073820
- TRIDC5AG074510
- TRIDC5AG075270
- TRIDC5BG031070
- TRIDC5BG052920
- TRIDC5BG054250
- TRIDC5BG083700
- TRIDC5BG084040
- TRIDC6AG010120
- TRIDC6AG035530
- TRIDC6BG015140
- TRIDC6BG042350
- TRIDC7AG023840
- TRIDC7BG000460
- TRIDC7BG014350

Anion channel (18):
LOC119267785, LOC119275673, LOC119310837, LOC119356011, TRIDC1AG062210, TRIDC1AG062340, TRIDC1AG062350, TRIDC1AG062380, TRIDC1BG023130, TRIDC1BG062140, TRIDC1BG071360, TRIDC1BG071520, TRIDC1BG071530, TRIDC1BG071550, TRIDC3AG000170, TRIDC3AG020330, TRIDC3BG003050, TRIDC3BG030640

Anion channel (14):
- LOC119364248 (aluminum-activated malate transporter 1-like)
- TRIDC7AG026400
- TRIDC7AG047750
- TRIDC2AG043170
- TRIDC7BG039760
- TRIDC3AG019690
- TRIDC7AG028010
- TRIDC6AG044400
- LOC119320299 (aluminum-activated malate transporter 10-like)
- TRIDC6BG052110
- LOC119317408 (aluminum-activated malate transporter 10-like)
- TRIDC2AG058150
- TRIDC7BG018820
- TRIDC2BG061100

Copper cation channel (5):
LOC119367838 TRIDC2AG025600 TRIDC2BG030040 TRIDC5AG034040 TRIDC5BG035920

Magnesium cation transporter (2):
LOC119307770, TRIDC5AG012950

Calcium-dependent anion channel (2):
- TRIDC3AG037850
- LOC119276605 (anoctamin-like protein Os01g0706700)

MCU calcium uniporter complex (15):
LOC119270425, LOC119286242, LOC119288681, LOC119317097, LOC119335105, TRIDC2AG051810, TRIDC2BG055140, TRIDC3AG049070, TRIDC3BG055240, TRIDC3BG055680, TRIDC4BG041730, TRIDC5AG024180, TRIDC5BG025390, TRIDC6BG040790, TRIDC7AG011790

Fluoride anion export channel (2):
LOC119275410 TRIDC1BG037700

Mechanosensitive ion channel (2):
- LOC119275925 (piezo-type mechanosensitive ion channel homolog)
- LOC119268040 (piezo-type mechanosensitive ion channel homolog)

VIC superfamily (66):
- LOC119266793 (putative cyclic nucleotide-gated ion channel 7)
- LOC119267084 (putative ion channel POLLUX-like 2)
- LOC119268728 (two-pore potassium channel 2-like)
- LOC119268824 (two pore calcium channel protein 1-like)
- LOC119269738 (probable ion channel POLLUX)
- LOC119275441 (potassium channel KAT2-like)
- LOC119276660 (two pore potassium channel c-like)
- LOC119276779 (two pore calcium channel protein 1)
- LOC119280463 (potassium channel AKT2-like)
- LOC119281530 (potassium channel KAT3-like)
- LOC119285841 (cyclic nucleotide-gated ion channel 4-like)
- LOC119287433 (probable ion channel POLLUX)
- LOC119297958 (putative cyclic nucleotide-gated ion channel 9)
- LOC119301732 (putative cyclic nucleotide-gated ion channel 8)
- LOC119302901 (cyclic nucleotide-gated ion channel 17-like)
- LOC119303175 (two pore potassium channel a-like)
- LOC119309766 (probable cyclic nucleotide-gated ion channel 5)
- LOC119311587 (probable cyclic nucleotide-gated ion channel 14)
- LOC119311845 (two pore potassium channel a-like)
- LOC119316803 (cyclic nucleotide-gated ion channel 1-like)
- LOC119317184 (protein CNGC15b-like)
- LOC119318011 (probable cyclic nucleotide-gated ion channel 20, chloroplastic)
- LOC119318233 (cyclic nucleotide-gated ion channel 17-like)
- LOC119320335 (protein CNGC15c-like)
- LOC119323196 (cyclic nucleotide-gated ion channel 17-like)
- LOC119325681 (protein CNGC15b-like)
- LOC119327627 (cyclic nucleotide-gated ion channel 1-like)
- LOC119336535 (cyclic nucleotide-gated ion channel 17-like)
- LOC119337935 (potassium channel KOR1-like)
- LOC119345064 (potassium channel AKT2-like)
- LOC119356873 (probable cyclic nucleotide-gated ion channel 5)
- LOC119364392 (potassium channel KOR2-like)
- LOC119366112 (putative cyclic nucleotide-gated ion channel 8)
- TRIDC1BG015110
- TRIDC1BG023680
- TRIDC2AG049710
- TRIDC2BG018500
- TRIDC2BG052610
- TRIDC3AG035020
- TRIDC3AG036700
- TRIDC3AG043470
- TRIDC3AG046260
- TRIDC3BG039360
- TRIDC3BG052770
- TRIDC3BG061280
- TRIDC4AG035280
- TRIDC4AG045870
- TRIDC4AG051610
- TRIDC4BG002470
- TRIDC4BG014670
- TRIDC5AG029130
- TRIDC5AG057520
- TRIDC5BG030670
- TRIDC5BG058610
- TRIDC5BG061650
- TRIDC5BG079100
- TRIDC6AG022690
- TRIDC6AG032830
- TRIDC6BG010910
- TRIDC6BG010950
- TRIDC6BG028640
- TRIDC6BG056680
- TRIDC7AG018750
- TRIDC7AG025360
- TRIDC7BG010860
- TRIDC7BG038480

CorA family (20):
- LOC119268577 (uncharacterized LOC119268577)
- LOC119269732 (magnesium transporter MRS2-E-like)
- LOC119276471 (uncharacterized LOC119276471)
- LOC119337667 (magnesium transporter MRS2-B-like)
- LOC119355616 (magnesium transporter MRS2-C-like)
- TRIDC1AG031000
- TRIDC1BG036470
- TRIDC2BG054950
- TRIDC3AG032190
- TRIDC3AG058810
- TRIDC3BG036720
- TRIDC3BG061210
- TRIDC3BG065940
- TRIDC4AG044250
- TRIDC4BG004690
- TRIDC5AG055880
- TRIDC5BG059890
- TRIDC7AG043310
- TRIDC7AG070970
- TRIDC7BG034580

AMT family (14):
- LOC119269471 (ammonium transporter 2 member 3-like)
- LOC119272382 (ammonium transporter 3 member 1-like)
- LOC119281794 (ammonium transporter 3 member 1-like)
- LOC119287519 (ammonium transporter 3 member 2)
- LOC119297998 (ammonium transporter 2 member 5-like)
- LOC119306237 (ammonium transporter 2 member 5-like)
- LOC119325275 (ammonium transporter 1 member 2)
- LOC119348511 (ammonium transporter 2 member 1)
- TRIDC1AG043870
- TRIDC3AG054760
- TRIDC3BG056860
- TRIDC3BG061350
- TRIDC5BG077550
- TRIDC6AG034910

Mechanosensitive ion channel (18):
TRIDC5AG040150, TRIDC7BG010570, LOC119329933, TRIDC5AG072770, TRIDC7AG051020, LOC119355989, LOC119340447, LOC119329642, TRIDC4BG057260, LOC119309718, TRIDC5AG072780, LOC119358725, LOC119322243, LOC119368135, LOC119358067, LOC119294154, LOC119365124, LOC119317385

Mechanosensitive cation channel (2):
LOC119291455, LOC119284715

Calcium-permeable channel (26):
LOC119363813, LOC119294615, LOC119342048, LOC119266660, TRIDC2BG040630, LOC119291951, LOC119273476, LOC119359337, TRIDC5BG012680, LOC119337813, LOC119307040, TRIDC2AG032940, LOC119289159, LOC119282401, LOC119276063, LOC119316710, LOC119299523, LOC119359731, TRIDC5AG072040, LOC119287090, LOC119359411, LOC119273627, LOC119278221, TRIDC4BG004060, TRIDC5AG002040,
TRIDC4BG008850

Chloride anion channel (2):
- TRIDC4BG060810
- TRIDC5AG075540

Ligand-gated cation channel (55):
- LOC119307332 (glutamate receptor 2.8-like)
- LOC119291507 (glutamate receptor 3.5-like)
- LOC119349497 (glutamate receptor 3.5-like)
- TRIDC2AG064960
- TRIDC6BG006150
- TRIDC5BG036920
- LOC119301651 (glutamate receptor 2.8-like)
- TRIDC6BG060990
- TRIDC3AG000820
- TRIDC7BG056780
- TRIDC7AG018830
- TRIDC5BG036960
- TRIDC2BG070570
- LOC119325163 (glutamate receptor 2.8-like)
- TRIDC7BG008380
- TRIDC7BG039830
- TRIDC6AG052300
- TRIDC5AG035090
- TRIDC7BG008440
- TRIDC6BG008270
- LOC119323169 (glutamate receptor 2.8-like)
- LOC119301649 (glutamate receptor 2.8-like)
- LOC119363460 (glutamate receptor 3.4-like)
- TRIDC7BG008360
- TRIDC7BG008450
- TRIDC5AG035300
- TRIDC6AG052240
- TRIDC5BG036990
- TRIDC7AG018780
- TRIDC5AG035150
- TRIDC7BG008580
- LOC119319660 (glutamate receptor 3.1-like)
- TRIDC7AG047680
- TRIDC7AG063270
- LOC119328358 (glutamate receptor 2.9-like)
- TRIDC5BG036910
- TRIDC7BG008590
- LOC119322821 (glutamate receptor 3.1-like)
- TRIDC5BG037080
- TRIDC7BG008370
- LOC119354294 (glutamate receptor 3.5-like)
- LOC119309609 (glutamate receptor 2.7-like)
- TRIDC7AG018900
- LOC119309558 (glutamate receptor 2.8-like)
- TRIDC5BG036930
- TRIDC3AG001110
- TRIDC2AG036110
- LOC119363936 (glutamate receptor 3.5-like)
- TRIDC5AG006540
- LOC119358641 (glutamate receptor 2.5-like)
- TRIDC2BG069390
- TRIDC5AG035060
- TRIDC7BG008460
- TRIDC7BG008540
- LOC119314243 (glutamate receptor 3.1-like)

MapMan bin: Solute transport > channels
Identifier: 24.3
Parent bin: Solute transport
Child terms with annotated genes: Solute transport > channels > MIP family (73); Solute transport > channels > anion channel (SLAC) (18); Solute transport > channels > anion channel (QUAC/ALMT) (14); Solute transport > channels > copper cation channel (COPT) (5); Solute transport > channels > magnesium cation transporter (MMgT) (2); Solute transport > channels > calcium-dependent anion channel (Ca-ClC) (2); Solute transport > channels > MCU calcium uniporter complex (15); Solute transport > channels > fluoride anion export channel (FEX) (2); Solute transport > channels > mechanosensitive ion channel (Piezo) (2); Solute transport > channels > VIC superfamily (66); Solute transport > channels > CorA family (20); Solute transport > channels > AMT family (14); Solute transport > channels > mechanosensitive ion channel (MSL) (18); Solute transport > channels > mechanosensitive cation channel (MCA) (2); Solute transport > channels > calcium-permeable channel (OSCA) (26); Solute transport > channels > chloride anion channel (VCCN) (2); Solute transport > channels > ligand-gated cation channel (GLR) (55)
